External stimuli response > drought > stomatal closure signalling > calcium sensor (CAS)
Dioscorea dumetorum, MapMan bin assignment (PLAZA 5.0)

Identifier: 26.5.1.2
Parent bin: External stimuli response > drought > stomatal closure signalling

Genes assigned to this bin (1):
- DDU506G0094
